# Protein biosynthesis > organelle machinery > translation initiation > methionyl-tRNA formyltransferase

Organism: Malus domestica
Source: MapMan bin assignment (PLAZA 5.0)

Genes assigned to this bin (1):
- MD09G1260600

Identifier: 17.7.3.1
Parent bin: Protein biosynthesis > organelle machinery > translation initiation
